Myo-inositol biosynthesis in Venturia effusa

Class: Polyol metabolism. Proteins placed by automatic annotation (unreviewed entries).

Sub-pathway: myo-inositol from D-glucose 6-phosphate
Step 1 of 2: inositol-3-phosphate synthase (EC 5.5.1.4). Genes: FKW77_000921 (A0A517LNB9)
  D-glucose 6-phosphate = 1D-myo-inositol 3-phosphate [RHEA:10716]
Step 2 of 2: inositol-phosphate phosphatase (EC 3.1.3.25). Genes: FKW77_007395 (A0A517L7M6), FKW77_007768 (A0A517LJ73), FKW77_008275 (A0A517LJB5)
  a myo-inositol phosphate + H2O = myo-inositol + phosphate [RHEA:24056]
